Cofactor and Prosthetic Group Biosynthesis in Tistlia consotensis USBA 355
Subsystem of EMBL GEMs Tistlia consotensis USBA 355, a genome-scale metabolic model of Tistlia consotensis USBA 355. It holds 128 reactions and 124 genes.
The model file names no subsystems; reactions are grouped by the subsystem or pathway that their identifiers have in BiGG, VMH, KEGG or MetaCyc, so a group may be only a fragment of its pathway.

1. 4-amino-4-deoxychorismate synthase (ADCS), EC 2.6.1.85
   Chorismate + L-Glutamine → 4-amino-4-deoxychorismate + L-Glutamate  (cytosol)
   Genes: WP_085124513.1

2. 4-aminobenzoate synthase (ADCL), EC 4.1.3.38
   4-amino-4-deoxychorismate → 4-Aminobenzoate + H+ + Pyruvate  (cytosol)
   Genes: WP_085124513.1 or WP_085125959.1

3. Dihydropteroate synthase (DHPS2), EC 2.5.1.15
   4-Aminobenzoate + 6-hydroxymethyl-dihydropterin pyrophosphate → Dihydropteroate + Diphosphate  (cytosol)
   Genes: WP_085123431.1

4. Dihydrofolate synthase (DHFS), EC 6.3.2.17
   ATP + Dihydropteroate + L-Glutamate → ADP + 7,8-Dihydrofolate + H+ + Phosphate  (cytosol)
   Genes: WP_085121088.1

5. Dihydrofolate reductase (DHFR), EC 1.5.1.3
   7,8-Dihydrofolate + H+ + NADPH ⇌ NADP+ + 5,6,7,8-Tetrahydrofolate  (cytosol)

6. Gamma-glutamylcysteine synthetase (GLUCYS), EC 6.3.2.2
   ATP + L-Cysteine + L-Glutamate → ADP + Gamma-L-Glutamyl-L-cysteine + H+ + Phosphate  (cytosol)
   Genes: WP_085120600.1

7. Glutathione synthetase (GTHS), EC 6.3.2.3
   ATP + Gamma-L-Glutamyl-L-cysteine + Glycine → ADP + Reduced glutathione + H+ + Phosphate  (cytosol)
   Genes: WP_085121860.1

8. Formaldehyde glutathione ligase (spontaneous) (FALGTHLs), EC 4.4.1.22
   Formaldehyde + Reduced glutathione ⇌ Hydroxymethylglutathione  (cytosol)
   Genes: none (spontaneous)

9. Formaldehyde dehydrogenase (FALDH2), EC 1.1.1, 1.1.1.284
   Hydroxymethylglutathione + NAD+ ⇌ S-Formylglutathione + H+ + NADH  (cytosol)
   Genes: WP_085122168.1

10. S-Formylglutathione hydralase (SFGTHi), EC 3.1.2.12
   S-Formylglutathione + H2O → Formate + Reduced glutathione + H+  (cytosol)
   Genes: WP_085122169.1

11. Glutathione oxidoreductase (GTHOr), EC 1.8.1.7
   Oxidized glutathione + H+ + NADPH ⇌ 2 Reduced glutathione + NADP+  (cytosol)
   Genes: WP_085121428.1

12. Glutamyl-tRNA synthetase (GLUTRS), EC 6.1.1.24
   ATP + L-Glutamate + TRNA (Glu) → AMP + L-Glutamyl-tRNA(Glu) + Diphosphate  (cytosol)
   Genes: WP_085121196.1 or WP_085125533.1 or WP_085127388.1

13. Glutamyl-tRNA reductase (GLUTRR), EC 1.2.1.70
   L-Glutamyl-tRNA(Glu) + H+ + NADPH → L-Glutamate 1-semialdehyde + NADP+ + TRNA (Glu)  (cytosol)
   Genes: WP_085123524.1

14. Glutamate-1-semialdehyde aminotransferase (G1SAT), EC 5.4.3.8
   L-Glutamate 1-semialdehyde ⇌ 5-Amino-4-oxopentanoate  (cytosol)
   Genes: WP_085122202.1 or WP_085122515.1 or WP_085123054.1

15. Porphobilinogen synthase (PPBNGS), EC 4.2.1.24
   2 5-Amino-4-oxopentanoate → H+ + 2 H2O + Porphobilinogen  (cytosol)
   Genes: WP_085124067.1

16. Hydroxymethylbilane synthase (HMBS), EC 4.3.1.8
   H2O + 4 Porphobilinogen → Hydroxymethylbilane + 4 Ammonium  (cytosol)
   Genes: WP_085127213.1

17. Uroporphyrinogen-III synthase (UPP3S), EC 4.2.1.75
   Hydroxymethylbilane → H2O + Uroporphyrinogen III  (cytosol)
   Genes: WP_085120875.1

18. Uroporphyrinogen decarboxylase (uroporphyrinogen III) (UPPDC1), EC 4.1.1.37
   4 H+ + Uroporphyrinogen III → 4 CO2 + Coproporphyrinogen III  (cytosol)
   Genes: WP_085121889.1

19. Coproporphyrinogen oxidase (O2 required) (CPPPGO), EC 1.3.3.3
   Coproporphyrinogen III + 2 H+ + O2 → 2 CO2 + 2 H2O + Protoporphyrinogen IX  (cytosol)
   Genes: WP_085124202.1

20. Protoporphyrinogen oxidase (aerobic) (PPPGO), EC 1.3.3.4
   1.5 O2 + Protoporphyrinogen IX → 3 H2O + Protoporphyrin  (cytosol)
   Genes: WP_085121891.1

21. Ferrochelatase (FCLT), EC 4.99.1.1
   Fe2+ + Protoporphyrin → 2 H+ + Protoheme  (cytosol)
   Genes: WP_085121890.1

22. Heme O synthase (HEMEOS), EC 2.5.1.-
   Farnesyl diphosphate + H2O + Protoheme → Heme O + Diphosphate  (cytosol)
   Genes: WP_085121018.1

23. Oxygen Independent coproporphyrinogen-III oxidase (CPPPGO2), EC 1.3.99.22
   2 S-Adenosyl-L-methionine + Coproporphyrinogen III → 2 CO2 + 2 5'-Deoxyadenosine + 2 L-Methionine + Protoporphyrinogen IX  (cytosol)
   Genes: WP_085120422.1 or WP_085121855.1

24. 5'-deoxyadenosine nuclosidase (5DOAN)
   5'-Deoxyadenosine + H2O → 5'-deoxyribose + Adenine  (cytosol)

25. O-Phospho-4-hydroxy-L-threonine:2-oxoglutarate aminotransferase (OHPBAT), EC 2.6.1.52
   L-Glutamate + 2-Oxo-3-hydroxy-4-phosphobutanoate ⇌ 2-Oxoglutarate + O-Phospho-4-hydroxy-L-threonine  (cytosol)

26. 2-oxoglutarate decarboxylase (OXGDC2), EC 4.1.1.71
   2-Oxoglutarate + H+ + Thiamine diphosphate → CO2 + Succinate semialdehyde-thiamin diphosphate anion  (cytosol)
   Genes: WP_085121613.1

27. 2-succinyl-6-hydroxy-2,4-cyclohexadiene 1-carboxylate synthase (SHCHCS2)
   Isochorismate + Succinate semialdehyde-thiamin diphosphate anion → 2-Succinyl-6-hydroxy-2,4-cyclohexadiene-1-carboxylate + Pyruvate + Thiamine diphosphate  (cytosol)
   Genes: WP_085121613.1

28. O-succinylbenzoate-CoA synthase (SUCBZS), EC 4.2.1.113
   2-Succinyl-6-hydroxy-2,4-cyclohexadiene-1-carboxylate → H2O + O-Succinylbenzoate  (cytosol)
   Genes: WP_085121732.1

29. O-succinylbenzoate-CoA ligase (SUCBZL), EC 6.2.1.26
   ATP + CoA + O-Succinylbenzoate → AMP + Diphosphate + O-Succinylbenzoyl-CoA  (cytosol)
   Genes: WP_085123751.1

30. 1,4-dihydroxy-2-napthoyl-CoA synthase (DHNCOAS)
   H+ + O-Succinylbenzoyl-CoA → 1,4-dihydroxy-2-napthoyl-CoA + H2O  (cytosol)
   Genes: WP_085120705.1

31. 1,4-dihydroxy-2-napthoyl-CoA thioesterase (DHNCOAT)
   1,4-dihydroxy-2-napthoyl-CoA + H2O → CoA + 1,4-Dihydroxy-2-naphthoate + H+  (cytosol)
   Genes: WP_085123440.1

32. 1,4-dihydroxy-2-naphthoate octaprenyltransferase (DHNAOT)
   1,4-Dihydroxy-2-naphthoate + All-trans-Octaprenyl diphosphate → 2-Demethylmenaquinone 8 + CO2 + H+ + Diphosphate  (cytosol)

33. S-adenosylmethione:2-demethylmenaquinone methyltransferase (AMMQT8_2)
   2-Demethylmenaquinone 8 + S-Adenosyl-L-methionine → S-Adenosyl-L-homocysteine + H+ + Menaquinone 8  (cytosol)
   Genes: WP_085120954.1

34. Naphthoate synthase (NPHS), EC 4.1.3.36
   O-Succinylbenzoyl-CoA → CoA + 1,4-Dihydroxy-2-naphthoate  (cytosol)
   Genes: WP_085120705.1

35. Acidphosphatase (THMDP), EC 3.1.3.2
   2 H2O + Thiamine diphosphate → H+ + 2 Phosphate + Thiamin  (cytosol)

36. 4-Hydroxy-L-threonine synthase (4HTHRS), EC 4.2.3.1
   H2O + O-Phospho-4-hydroxy-L-threonine → 4-Hydroxy-L-threonine + Phosphate  (cytosol)
   Genes: WP_085121010.1 or WP_085124241.1

37. Pyridoxine 5'-phosphate synthase (PDX5PS)
   1-deoxy-D-xylulose 5-phosphate + NAD+ + O-Phospho-4-hydroxy-L-threonine → CO2 + H+ + 2 H2O + NADH + Pyridoxine 5'-phosphate + Phosphate  (cytosol)
   Genes: WP_085122634.1 and WP_085127129.1

38. Pyridoxine 5'-phosphate oxidase (PDX5POi), EC 1.4.3.5
   O2 + Pyridoxine 5'-phosphate → Hydrogen peroxide + Pyridoxal 5'-phosphate  (cytosol)
   Genes: WP_085122981.1 or WP_085125029.1

39. D-alanine transaminase (ALATA_D2)
   D-Alanine + Pyridoxal 5'-phosphate → Pyridoxamine 5'-phosphate + Pyruvate  (cytosol)
   Genes: WP_085122794.1

40. Hypothetical enyme (HYPOE), EC 3.1.3.74
   H2O + Pyridoxamine 5'-phosphate → Phosphate + Pyridoxamine  (cytosol)

41. Pyridoxamine kinase (PYDAMK), EC 2.7.1.35
   ATP + Pyridoxamine → ADP + H+ + Pyridoxamine 5'-phosphate  (cytosol)
   Genes: WP_085121998.1

42. Pyridoxamine 5'-phosphate oxidase (PYAM5PO), EC 1.4.3.5
   H2O + O2 + Pyridoxamine 5'-phosphate → Hydrogen peroxide + Ammonium + Pyridoxal 5'-phosphate  (cytosol)
   Genes: WP_085122981.1 or WP_085125029.1

43. Alanine transaminase (ALATA_L2)
   L-Alanine + Pyridoxal 5'-phosphate → Pyridoxamine 5'-phosphate + Pyruvate  (cytosol)
   Genes: WP_085122794.1

44. Pyridoxal 5-phosphate phosphatase (PYDXPP), EC 3.1.3.74
   H2O + Pyridoxal 5'-phosphate → Phosphate + Pyridoxal  (cytosol)
   Genes: WP_085121588.1 or WP_085121998.1

45. Pyridoxal kinase (PYDXK), EC 2.7.1.35
   ATP + Pyridoxal → ADP + H+ + Pyridoxal 5'-phosphate  (cytosol)
   Genes: WP_085121998.1

46. Pyridoxine 5-phosphate phosphatase (PDXPP), EC 3.1.3.74
   H2O + Pyridoxine 5'-phosphate → Phosphate + Pyridoxine  (cytosol)
   Genes: WP_085121588.1 or WP_085121998.1

47. Pyridoxine kinase (PYDXNK), EC 2.7.1.35
   ATP + Pyridoxine → ADP + H+ + Pyridoxine 5'-phosphate  (cytosol)
   Genes: WP_085121998.1

48. S-adenosylmethione:2-demthylmenaquinole methyltransferase (menaquinone 8) (AMMQLT8), EC 2.1.1.163
   2-Demethylmenaquinol 8 + S-Adenosyl-L-methionine → S-Adenosyl-L-homocysteine + H+ + Menaquinol 8  (cytosol)
   Genes: WP_085120954.1 or WP_085126873.1

49. 4-amino-2-methyl-5-phosphomethylpyrimidine synthetase (AMPMS)
   5-amino-1-(5-phospho-D-ribosyl)imidazole + H2O → 4-Amino-2-methyl-5-phosphomethylpyrimidine + 2 Formate + 4 H+  (cytosol)
   Genes: WP_085122760.1

50. Phosphomethylpyrimidine kinase (PMPK), EC 2.7.4.7
   4-Amino-2-methyl-5-phosphomethylpyrimidine + ATP → 2-Methyl-4-amino-5-hydroxymethylpyrimidine diphosphate + ADP  (cytosol)
   Genes: WP_085123429.1

51. Thiamine-phosphate diphosphorylase (TMPPP), EC 2.5.1.3
   2-Methyl-4-amino-5-hydroxymethylpyrimidine diphosphate + 4-Methyl-5-(2-phosphoethyl)-thiazole + H+ → Diphosphate + Thiamin monophosphate  (cytosol)
   Genes: WP_085120443.1 or WP_085122764.1 or WP_085123429.1

52. Thiamine-phosphate kinase (TMPK), EC 2.7.4.16
   ATP + Thiamin monophosphate → ADP + Thiamine diphosphate  (cytosol)
   Genes: WP_085122766.1

53. 4-amino-2-methyl-5-phosphomethylpyrimidine synthetase (AMPMS2)
   5-amino-1-(5-phospho-D-ribosyl)imidazole + H2O + NAD+ → 4-Amino-2-methyl-5-phosphomethylpyrimidine + 2 Formate + 3 H+ + NADH  (cytosol)
   Genes: WP_085122760.1

54. Cyclic pyranopterin monophosphate synthase (CPMPS), EC 4.1.99.18
   GTP + H2O → Cyclic pyranopterin monophosphate + Diphosphate  (cytosol)
   Genes: (WP_085121043.1 and WP_085125528.1) or (WP_085125528.1 and WP_085126468.1)

55. Molybdopterin synthase (MPTS)
   Cyclic pyranopterin monophosphate + Cu2+ + 2 MoaD Protein with thiocarboxylate → 5 H+ + 2 MoaD Protein with carboxylate + Molybdopterin  (cytosol)
   Genes: WP_085125040.1 and WP_085125041.1

56. Molybdopterin synthase sulfurylase (MPTSS)
   ATP + H+ + MoaD Protein with carboxylate → MoaD Protein with bound AMP + Diphosphate  (cytosol)

57. MoaD sulfuration (nadh, assumed) (MOADSUx)
   IscS with bound sulfur + MoaD Protein with bound AMP + NADH → AMP + IscS sulfur acceptor protein + MoaD Protein with thiocarboxylate + NAD+  (cytosol)
   Genes: WP_085123896.1 and WP_085125041.1

58. ISC Cysteine desulfuration (ICYSDS)
   L-Cysteine + IscS sulfur acceptor protein → L-Alanine + IscS with bound sulfur  (cytosol)
   Genes: WP_085123092.1 or WP_085123896.1

59. Molybdopterin adenylyltransferase (MPTAT), EC 2.7.7.75
   ATP + H+ + Molybdopterin → Adenylated molybdopterin + Diphosphate  (cytosol)
   Genes: WP_085123780.1

60. Bis-molybdenum cofactor synthase (BMOCOS)
   Molybdenum cofactor + Adenylated molybdopterin → AMP + Bis-molybdenum cofactor + Cu2+  (cytosol)
   Genes: WP_085125042.1 or WP_085125529.1

61. Bis-molybdopterin guanine dinucleotide synthase (single GDP) (BMOGDS1)
   Bis-molybdenum cofactor + GTP + H+ → Bis-molybdopterin mono-guanine dinucleotide + Diphosphate  (cytosol)
   Genes: WP_085122937.1 or WP_085122938.1 or (WP_085122938.1 and WP_085125043.1)

62. Bis-molybdopterin guanine dinucleotide synthase (BMOGDS2)
   Bis-molybdopterin mono-guanine dinucleotide + GTP + H+ → Bis-molybdopterin guanine dinucleotide + Diphosphate  (cytosol)
   Genes: WP_085122937.1 or WP_085122938.1 or (WP_085122938.1 and WP_085125043.1)

63. Molybdenum cofactor synthase (MOCOS)
   2 H+ + Molybdate + Adenylated molybdopterin → AMP + Cu2+ + H2O + Molybdenum cofactor  (cytosol)
   Genes: WP_085125042.1 or WP_085125529.1

64. 3,4-Dihydroxy-2-butanone-4-phosphate synthase (DB4PS), EC 4.1.99.12
   D-Ribulose 5-phosphate → 3,4-dihydroxy-2-butanone 4-phosphate + Formate + H+  (cytosol)
   Genes: WP_085121918.1 or WP_085122884.1

65. Riboflavin synthase (RBFSa), EC 2.5.1.78
   4-(1-D-Ribitylamino)-5-aminouracil + 3,4-dihydroxy-2-butanone 4-phosphate → 6,7-Dimethyl-8-(1-D-ribityl)lumazine + 2 H2O + Phosphate  (cytosol)
   Genes: WP_085122768.1 or (WP_085122769.1 and WP_085123426.1)

66. Riboflavin synthase (RBFSb), EC 2.5.1.9
   2 6,7-Dimethyl-8-(1-D-ribityl)lumazine → 4-(1-D-Ribitylamino)-5-aminouracil + Riboflavin  (cytosol)
   Genes: WP_085122768.1 or WP_085122769.1 or (WP_085122769.1 and WP_085123426.1)

67. Riboflavin kinase (RBFK), EC 2.7.1.26
   ATP + Riboflavin → ADP + FMN + H+  (cytosol)
   Genes: WP_085124656.1 or WP_085126600.1

68. FMN adenylyltransferase (FMNAT), EC 2.7.7.2
   ATP + FMN + H+ → FAD + Diphosphate  (cytosol)
   Genes: WP_085126600.1

69. FMN reductase (FMNRx), EC 1.5.1.42
   FMN + H+ + NADH → Reduced FMN + NAD+  (cytosol)
   Genes: WP_085121958.1 or WP_085123916.1

70. FMN reductase (FMNRx2), EC 1.5.1.39
   FMN + H+ + NADPH → Reduced FMN + NADP+  (cytosol)
   Genes: WP_085123916.1

71. 1-Deoxy-D-xylulose kinase (DXYLK), EC 2.7.1
   ATP + 1-deoxy-D-xylulose → ADP + 1-deoxy-D-xylulose 5-phosphate + H+  (cytosol)
   Genes: WP_085122840.1

72. 1-deoxy-D-xylulose reductoisomerase (DXPRIi), EC 1.1.1.267
   1-deoxy-D-xylulose 5-phosphate + H+ + NADPH → 2-C-methyl-D-erythritol 4-phosphate + NADP+  (cytosol)
   Genes: WP_085125557.1

73. 2-C-methyl-D-erythritol 4-phosphate cytidylyltransferase (MEPCT), EC 2.7.7.60
   2-C-methyl-D-erythritol 4-phosphate + CTP + H+ → 4-(cytidine 5'-diphospho)-2-C-methyl-D-erythritol + Diphosphate  (cytosol)

74. 4-(cytidine 5'-diphospho)-2-C-methyl-D-erythritol kinase (CDPMEK), EC 2.7.1.148
   4-(cytidine 5'-diphospho)-2-C-methyl-D-erythritol + ATP → 2-phospho-4-(cytidine 5'-diphospho)-2-C-methyl-D-erythritol + ADP + H+  (cytosol)
   Genes: WP_085123775.1

75. 2-C-methyl-D-erythritol 2,4-cyclodiphosphate synthase (MECDPS), EC 4.6.1.12
   2-phospho-4-(cytidine 5'-diphospho)-2-C-methyl-D-erythritol → 2-C-methyl-D-erythritol 2,4-cyclodiphosphate + CMP  (cytosol)
   Genes: WP_085123039.1

76. 2C-methyl-D-erythritol 2,4 cyclodiphosphate dehydratase (MECDPDH2)
   2-C-methyl-D-erythritol 2,4-cyclodiphosphate + NADH → 1-hydroxy-2-methyl-2-(E)-butenyl 4-diphosphate + H2O + NAD+  (cytosol)
   Genes: WP_085123523.1

77. 1-hydroxy-2-methyl-2-(E)-butenyl 4-diphosphate reductase (dmpp) (DMPPS), EC 1.17.1.2
   H+ + 1-hydroxy-2-methyl-2-(E)-butenyl 4-diphosphate + NADH → Dimethylallyl diphosphate + H2O + NAD+  (cytosol)
   Genes: WP_085120837.1 or WP_085121001.1

78. Dimethylallyltranstransferase (DMATT), EC 2.5.1.1
   Dimethylallyl diphosphate + Isopentenyl diphosphate → Geranyl diphosphate + Diphosphate  (cytosol)
   Genes: WP_085120584.1 or WP_085125015.1

79. Geranyltranstransferase (GRTT), EC 2.5.1.10
   Geranyl diphosphate + Isopentenyl diphosphate → Farnesyl diphosphate + Diphosphate  (cytosol)
   Genes: WP_085120584.1 or WP_085121082.1 or WP_085125015.1

80. Octaprenyl pyrophosphate synthase (OCTDPS), EC 2.5.1.90
   Farnesyl diphosphate + 5 Isopentenyl diphosphate → All-trans-Octaprenyl diphosphate + 5 Diphosphate  (cytosol)
   Genes: WP_085120584.1

81. Hydroxybenzoate octaprenyltransferase (HBZOPT), EC 2.5.1.39
   4-Hydroxybenzoate + All-trans-Octaprenyl diphosphate → 3-Octaprenyl-4-hydroxybenzoate + Diphosphate  (cytosol)

82. Octaprenyl-hydroxybenzoate decarboxylase (OPHBDC), EC 4.1.1.98
   3-Octaprenyl-4-hydroxybenzoate + H+ → 2-Octaprenylphenol + CO2  (cytosol)
   Genes: WP_085123411.1 or WP_085123821.1 or (WP_085123411.1 and WP_085123821.1)

83. 2-Octaprenylphenol hydroxylase (OPHHX)
   2-Octaprenylphenol + 0.5 O2 → 2-Octaprenyl-6-hydroxyphenol  (cytosol)
   Genes: WP_085121086.1

84. Undecaprenyl diphosphate synthase (UDCPDPS), EC 2.5.1, 2.5.1.31, 2.5.1.
   Farnesyl diphosphate + 8 Isopentenyl diphosphate → 8 Diphosphate + Undecaprenyl diphosphate  (cytosol)
   Genes: WP_085125559.1

85. 1-hydroxy-2-methyl-2-(E)-butenyl 4-diphosphate reductase (ipdp) (IPDPS), EC 1.17.1.2
   H+ + 1-hydroxy-2-methyl-2-(E)-butenyl 4-diphosphate + NADH → H2O + Isopentenyl diphosphate + NAD+  (cytosol)
   Genes: WP_085120837.1 or WP_085121001.1

86. Thiazole phosphate synthesis (THZPSN)
   ATP + L-Cysteine + 1-deoxy-D-xylulose 5-phosphate + L-Tyrosine → 4-Methyl-5-(2-phosphoethyl)-thiazole + L-Alanine + AMP + CO2 + H+ + H2O + Diphosphate + 4-Hydroxy-benzyl alcohol  (cytosol)
   Genes: WP_085122763.1 or WP_085122766.1

87. Erythrose 4-phosphate dehydrogenase (E4PD), EC 1.2.1.72
   D-Erythrose 4-phosphate + H2O + NAD+ ⇌ 4-Phospho-D-erythronate + 2 H+ + NADH  (cytosol)
   Genes: WP_085123451.1

88. Erythronate 4-phosphate (4per) dehydrogenase (PERD), EC 1.1.1.290
   4-Phospho-D-erythronate + NAD+ ⇌ H+ + NADH + 2-Oxo-3-hydroxy-4-phosphobutanoate  (cytosol)

89. FAD reductase (FADRx), EC 1.5.1.45
   FAD + H+ + NADH → FADH2 + NAD+  (cytosol)
   Genes: WP_085120444.1 or WP_085122908.1

90. GDP diphosphokinase (GDPDPK), EC 2.7.6.5
   ATP + GDP → AMP + H+ + Guanosine 3',5'-bis(diphosphate)  (cytosol)
   Genes: WP_085122709.1

91. Guanosine-3',5'-bis(diphosphate) 3'-diphosphatase (PPGPPDP), EC 3.1.7.2
   H2O + Guanosine 3',5'-bis(diphosphate) → GDP + Diphosphate  (cytosol)
   Genes: WP_085122709.1

92. Glutathione hydralase (periplasmic) (GTHRDHpp), EC 3.4.19, 3.4.19.13
   Reduced glutathione + H2O → Cys-Gly + L-Glutamate  (periplasm)
   Genes: WP_085120600.1 or WP_085123907.1 or WP_085125517.1

93. GTP cyclohydrolase I (GTPCI), EC 3.5.4.16
   GTP + H2O → 2-Amino-4-hydroxy-6-(erythro-1,2,3-trihydroxypropyl)dihydropteridine triphosphate + Formate + H+  (cytosol)
   Genes: WP_085120525.1 or WP_085124991.1

94. Dihydroneopterin triphosphate pyrophosphatase (DNTPPA), EC 3.6.1.67
   2-Amino-4-hydroxy-6-(erythro-1,2,3-trihydroxypropyl)dihydropteridine triphosphate + H2O → Dihydroneopterin monophosphate + H+ + Diphosphate  (cytosol)
   Genes: WP_085120999.1 or WP_085121280.1 or WP_085121827.1 or WP_085123087.1 or WP_085123510.1 or WP_085123846.1 or WP_085125188.1

95. Dihydroneopterin monophosphate dephosphorylase (DNMPPA), EC 3.6.1.-
   Dihydroneopterin monophosphate + H2O → Dihydroneopterin + Phosphate  (cytosol)
   Genes: WP_085120999.1 or WP_085121827.1 or WP_085123087.1 or WP_085123846.1 or WP_085125188.1 or WP_085125819.1

96. Dihydroneopterin aldolase reversible (DHNPA2r), EC 4.1.2.25
   Dihydroneopterin ⇌ 6-hydroxymethyl dihydropterin + Glycolaldehyde  (cytosol)

97. 6-hydroxymethyl-dihydropterin pyrophosphokinase (HPPK2), EC 2.7.6.3
   6-hydroxymethyl dihydropterin + ATP → 6-hydroxymethyl-dihydropterin pyrophosphate + AMP + H+  (cytosol)
   Genes: WP_085122637.1

98. GTP cyclohydrolase II (25drapp) (GTPCII2), EC 3.5.4.25
   GTP + 3 H2O → 2,5-Diamino-6-(ribosylamino)-4-(3H)-pyrimidinone 5'-phosphate + Formate + 2 H+ + Diphosphate  (cytosol)
   Genes: WP_085121918.1 or WP_085122884.1

99. Diaminohydroxyphosphoribosylaminopryrimidine deaminase (25drapp) (DHPPDA2), EC 3.5.4.26
   2,5-Diamino-6-(ribosylamino)-4-(3H)-pyrimidinone 5'-phosphate + H+ + H2O → 5-Amino-6-(5'-phosphoribosylamino)uracil + Ammonium  (cytosol)
   Genes: WP_085122070.1

100. 5-amino-6-(5-phosphoribosylamino)uracil reductase (APRAUR), EC 1.1.1.193
   5-Amino-6-(5'-phosphoribosylamino)uracil + H+ + NADPH → 5-Amino-6-(5'-phosphoribitylamino)uracil + NADP+  (cytosol)
   Genes: WP_085122070.1

101. Pyrimidine phosphatase (PMDPHT), EC 3.1.3.-
   5-Amino-6-(5'-phosphoribitylamino)uracil + H2O → 4-(1-D-Ribitylamino)-5-aminouracil + Phosphate  (cytosol)

102. GTP diphosphokinase (GTPDPK), EC 2.7.6.5
   ATP + GTP → AMP + Guanosine 3'-diphosphate 5'-triphosphate + H+  (cytosol)
   Genes: WP_085122709.1

103. Guanosine 3'-diphosphate 5'-triphosphate 3'-diphosphatase (GDPTPDP), EC 3.1.7.2
   Guanosine 3'-diphosphate 5'-triphosphate + H2O → GTP + Diphosphate  (cytosol)
   Genes: WP_085122709.1

104. Guanosine-5'-triphosphate,3'-diphosphate diphosphatase (GTPDPDP), EC 3.6.1.40
   Guanosine 3'-diphosphate 5'-triphosphate + H2O → H+ + Phosphate + Guanosine 3',5'-bis(diphosphate)  (cytosol)
   Genes: WP_085121453.1

105. Hydroxyethylthiazole kinase (HETZK), EC 2.7.1.50
   4-Methyl-5-(2-hydroxyethyl)-thiazole + ATP → 4-Methyl-5-(2-phosphoethyl)-thiazole + ADP + H+  (cytosol)
   Genes: WP_085120444.1

106. Hydroxymethylpyrimidine kinase (ATP) (HMPK1), EC 2.7.1.49
   4-Amino-5-hydroxymethyl-2-methylpyrimidine + ATP → 4-Amino-2-methyl-5-phosphomethylpyrimidine + ADP + H+  (cytosol)
   Genes: WP_085121998.1 or WP_085123429.1

107. Isochorismate synthase (ICHORS), EC 5.4.4.2
   Chorismate ⇌ Isochorismate  (cytosol)

108. Isochorismatase (ICHORT), EC 3.3.2.1
   H2O + Isochorismate → 2,3-Dihydro-2,3-dihydroxybenzoate + Pyruvate  (cytosol)

109. 2,3-dihydro-2,3-dihydroxybenzoate dehydrogenase (DHBD), EC 1.3.1.28
   2,3-Dihydro-2,3-dihydroxybenzoate + NAD+ ⇌ 2,3-Dihydroxybenzoate + H+ + NADH  (cytosol)
   Genes: WP_085120640.1 or WP_085125452.1

110. 2,3-dihydroxybenzoate adenylate synthase (DHBS), EC 2.7.7.58
   2,3-Dihydroxybenzoate + ATP + H+ → (2,3-Dihydroxybenzoyl)adenylate + Diphosphate  (cytosol)
   Genes: WP_085123751.1

111. Enterochelin synthase (ENTCS)
   3 (2,3-Dihydroxybenzoyl)adenylate + 3 L-seryl-AMP → 6 AMP + Enterochelin + 9 H+  (cytosol)

112. Enterochelin synthase (ENTCS_1)
   3 (2,3-Dihydroxybenzoyl)adenylate + 3 L-seryl-AMP → 6 AMP + Enterochelin + 6 H+  (cytosol)

113. 3-methyl-2-oxobutanoate hydroxymethyltransferase (MOHMT), EC 2.1.2.11
   3-Methyl-2-oxobutanoate + H2O + 5,10-Methylenetetrahydrofolate → 2-Dehydropantoate + 5,6,7,8-Tetrahydrofolate  (cytosol)
   Genes: WP_085120939.1 or WP_085124547.1

114. 2-dehydropantoate 2-reductase (DPR), EC 1.1.1.169
   2-Dehydropantoate + H+ + NADPH → NADP+ + (R)-Pantoate  (cytosol)
   Genes: WP_085120737.1 or WP_085123561.1 or WP_085125520.1

115. Pantothenate synthase (PANTS), EC 6.3.2.1
   Beta-Alanine + ATP + (R)-Pantoate → AMP + H+ + (R)-Pantothenate + Diphosphate  (cytosol)
   Genes: WP_085120938.1

116. Pantothenate kinase (PNTK), EC 2.7.1.33
   ATP + (R)-Pantothenate → D-4'-Phosphopantothenate + ADP + H+  (cytosol)
   Genes: WP_085123020.1

117. Phosphopantothenate-cysteine ligase (PPNCL2), EC 6.3.2.5
   D-4'-Phosphopantothenate + CTP + L-Cysteine → N-((R)-4-Phosphopantothenoyl)-L-cysteine + CMP + H+ + Diphosphate  (cytosol)
   Genes: WP_085120955.1

118. Phosphopantothenoylcysteine decarboxylase (PPCDC), EC 4.1.1.36
   N-((R)-4-Phosphopantothenoyl)-L-cysteine + H+ → CO2 + Pantetheine 4'-phosphate  (cytosol)
   Genes: WP_085120955.1

119. Pantetheine-phosphate adenylyltransferase (PTPATi), EC 2.7.7.3
   ATP + H+ + Pantetheine 4'-phosphate → Dephospho-CoA + Diphosphate  (cytosol)
   Genes: WP_085125179.1

120. Dephospho-CoA kinase (DPCOAK), EC 2.7.1.24
   ATP + Dephospho-CoA → ADP + CoA + H+  (cytosol)
   Genes: WP_085121885.1

121. NAD diphosphatase (NADDP), EC 3.6.1.9
   H2O + NAD+ → AMP + 2 H+ + NMN  (cytosol)
   Genes: WP_085121781.1 or WP_085125605.1

122. Nicotinamide-nucleotide adenylyltransferase (NMNAT), EC 2.7.7.18
   ATP + H+ + NMN → NAD+ + Diphosphate  (cytosol)
   Genes: WP_085122013.1 or WP_085125819.1

123. NAD kinase (NADK), EC 2.7.1.23
   ATP + NAD+ → ADP + H+ + NADP+  (cytosol)
   Genes: WP_085120435.1

124. NAD nucleosidase (NADN), EC 3.5.1.-
   H2O + NAD+ → ADPribose + H+ + Nicotinamide  (cytosol)

125. Nicotinamidase (NNAM), EC 3.5.1.19
   H2O + Nicotinamide → Nicotinate + Ammonium  (cytosol)
   Genes: WP_085120630.1 or WP_085124350.1

126. NAD synthase (nh3) (NADS1), EC 6.3.1.5
   ATP + Deamino-NAD+ + Ammonium → AMP + H+ + NAD+ + Diphosphate  (cytosol)
   Genes: WP_085127386.1

127. Ribosylnicotinamide kinase (RNMK), EC 2.7.1.22
   ATP + N Ribosylnicotinamide C11H15N2O5 → ADP + H+ + NMN  (cytosol)
   Genes: WP_085121606.1

128. (L-seryl)adenylate synthase (SERASr)
   ATP + H+ + L-Serine ⇌ Diphosphate + L-seryl-AMP  (cytosol)
   Genes: WP_085125499.1